Aliivibrio_sp__A26_bc70__testmultiplegenomes_RAST_fbamodel_SEED_model (TheMEMOLab/SalmonMicrobialGenomeAtlas_SMGA): Fatty acid biosynthesis
Organism: Aliivibrio sp.
35 reactions and 21 genes.
The model file names no subsystems; reactions are grouped by the subsystem or pathway that their identifiers have in BiGG, VMH, KEGG or MetaCyc, so a group may be only a fragment of its pathway.

- (R)-3-Hydroxyoctanoyl-[acyl-carrier protein] <-> H2O + (2E)-Octenoyl-[acp] in the cytosol_0. (3R)-3-Hydroxybutanoyl-[acyl-carrier-protein] hydro-lyase (EC 2.3.1.85, 2.3.1.86, 4.2.1.58), encoded by Aliivibrio_sp._A26_bc70__testmultiplegenomes.RAST.CDS.727 or Aliivibrio_sp._A26_bc70__testmultiplegenomes.RAST.CDS.1514.
- NADH + H+ + (2E)-Octenoyl-[acp] -> NAD + Octanoyl-ACP in the cytosol_0. Octanoyl acyl carrier protein malonyl CoA C acyltransferasedecarboxylating oxoacyl and enoyl reducing (EC 1.3.1.9, 2.3.1.86), encoded by Aliivibrio_sp._A26_bc70__testmultiplegenomes.RAST.CDS.1968.
- Octanoyl-ACP + Malonyl-acyl-carrierprotein- -> CO2 + 3-oxodecanoyl-acp + ACP in the cytosol_0. Octanoyl acyl carrier protein malonyl acyl carrier protein C acyltransferase decarboxylating (EC 2.3.1.179, 2.3.1.180, 2.3.1.41), encoded by Aliivibrio_sp._A26_bc70__testmultiplegenomes.RAST.CDS.995 or Aliivibrio_sp._A26_bc70__testmultiplegenomes.RAST.CDS.958 or Aliivibrio_sp._A26_bc70__testmultiplegenomes.RAST.CDS.2006 or Aliivibrio_sp._A26_bc70__testmultiplegenomes.RAST.CDS.2019.
- NADP + (R)-3-Hydroxydecanoyl-[acyl-carrier protein] <-> NADPH + H+ + 3-oxodecanoyl-acp in the cytosol_0. (3R)-3-Hydroxydecanoyl-[acyl-carrier-protein]:NADP+ oxidoreductase (EC 1.1.1.100, 2.3.1.85, 2.3.1.86), encoded by Aliivibrio_sp._A26_bc70__testmultiplegenomes.RAST.CDS.2004 or Aliivibrio_sp._A26_bc70__testmultiplegenomes.RAST.CDS.956.
- CoA + H+ + hexadecanoyl-acp <-> Palmitoyl-CoA + ACP in the cytosol_0. Acyl carrier protein acetyltransferase, encoded by Aliivibrio_sp._A26_bc70__testmultiplegenomes.RAST.CDS.955.
- H+ + Malonyl-CoA + ACP <-> CoA + Malonyl-acyl-carrierprotein- in the cytosol_0. Malonyl CoA acyl carrier protein S malonyltransferase (EC 2.3.1.39, 2.3.1.85, 2.3.1.86), encoded by (Aliivibrio_sp._A26_bc70__testmultiplegenomes.RAST.CDS.2017 or Aliivibrio_sp._A26_bc70__testmultiplegenomes.RAST.CDS.957 or Aliivibrio_sp._A26_bc70__testmultiplegenomes.RAST.CDS.2016) or Aliivibrio_sp._A26_bc70__testmultiplegenomes.RAST.CDS.955.
- Butyryl-ACP + Malonyl-acyl-carrierprotein- -> CO2 + 3-Oxohexanoyl-[acp] + ACP in the cytosol_0. butyryl acyl carrier protein malonyl acyl carrier protein C acyltransferase decarboxylating (EC 2.3.1.179, 2.3.1.180, 2.3.1.41), encoded by Aliivibrio_sp._A26_bc70__testmultiplegenomes.RAST.CDS.995 or Aliivibrio_sp._A26_bc70__testmultiplegenomes.RAST.CDS.2003 or Aliivibrio_sp._A26_bc70__testmultiplegenomes.RAST.CDS.958 or Aliivibrio_sp._A26_bc70__testmultiplegenomes.RAST.CDS.2006 or Aliivibrio_sp._A26_bc70__testmultiplegenomes.RAST.CDS.2019.
- NADP + D-3-Hydroxyhexanoyl-[acp] <-> NADPH + 3-Oxohexanoyl-[acp] in the cytosol_0. (3R)-3-Hydroxyhexanoyl-[acyl-carrier-protein]:NADP+ oxidoreductase (EC 1.1.1.100, 2.3.1.85, 2.3.1.86), encoded by Aliivibrio_sp._A26_bc70__testmultiplegenomes.RAST.CDS.2004 or Aliivibrio_sp._A26_bc70__testmultiplegenomes.RAST.CDS.956.
- Acetyl-CoA + ACP <-> CoA + Acetyl-ACP in the cytosol_0. acetyl-CoA:[acyl-carrier-protein] S-acetyltransferase (EC 2.3.1.179, 2.3.1.180, 2.3.1.38), encoded by Aliivibrio_sp._A26_bc70__testmultiplegenomes.RAST.CDS.957 or Aliivibrio_sp._A26_bc70__testmultiplegenomes.RAST.CDS.2017 or Aliivibrio_sp._A26_bc70__testmultiplegenomes.RAST.CDS.2016.
- Malonyl-acyl-carrierprotein- + Acetyl-ACP -> CO2 + Acetoacetyl-ACP + ACP in the cytosol_0. Acyl acyl carrier protein malonyl acyl carrier protein C acyltransferase decarboxylating (EC 2.3.1.179, 2.3.1.180, 2.3.1.41), encoded by Aliivibrio_sp._A26_bc70__testmultiplegenomes.RAST.CDS.995 or Aliivibrio_sp._A26_bc70__testmultiplegenomes.RAST.CDS.2003 or Aliivibrio_sp._A26_bc70__testmultiplegenomes.RAST.CDS.958 or Aliivibrio_sp._A26_bc70__testmultiplegenomes.RAST.CDS.2006 or Aliivibrio_sp._A26_bc70__testmultiplegenomes.RAST.CDS.2019.
- NADP + (R)-3-Hydroxybutanoyl-[acyl-carrier protein] <-> NADPH + Acetoacetyl-ACP in the cytosol_0. (3R)-3-Hydroxybutanoyl-[acyl-carrier protein]:NADP+ oxidoreductase (EC 1.1.1.100, 2.3.1.85, 2.3.1.86), encoded by Aliivibrio_sp._A26_bc70__testmultiplegenomes.RAST.CDS.2004 or Aliivibrio_sp._A26_bc70__testmultiplegenomes.RAST.CDS.956.
- H+ + Hexanoyl-ACP + Malonyl-acyl-carrierprotein- -> CO2 + 3-oxooctanoyl-acp + ACP in the cytosol_0. hexanoyl acyl carrier protein malonyl acyl carrier protein C acyltransferase decarboxylating (EC 2.3.1.179, 2.3.1.180, 2.3.1.41), encoded by Aliivibrio_sp._A26_bc70__testmultiplegenomes.RAST.CDS.995 or Aliivibrio_sp._A26_bc70__testmultiplegenomes.RAST.CDS.2003 or Aliivibrio_sp._A26_bc70__testmultiplegenomes.RAST.CDS.958 or Aliivibrio_sp._A26_bc70__testmultiplegenomes.RAST.CDS.2006 or Aliivibrio_sp._A26_bc70__testmultiplegenomes.RAST.CDS.2019.
- NADP + (R)-3-Hydroxyoctanoyl-[acyl-carrier protein] <-> NADPH + H+ + 3-oxooctanoyl-acp in the cytosol_0. (3R)-3-Hydroxyoctanoyl-[acyl-carrier-protein]:NADP+ oxidoreductase (EC 1.1.1.100, 2.3.1.85, 2.3.1.86), encoded by Aliivibrio_sp._A26_bc70__testmultiplegenomes.RAST.CDS.2004 or Aliivibrio_sp._A26_bc70__testmultiplegenomes.RAST.CDS.956.
- Acetyl-CoA + Malonyl-acyl-carrierprotein- -> CoA + CO2 + Acetoacetyl-ACP in the cytosol_0. FabH (EC 2.3.1.180), encoded by Aliivibrio_sp._A26_bc70__testmultiplegenomes.RAST.CDS.954.
- Decanoyl-ACP + Malonyl-acyl-carrierprotein- -> CO2 + 3-oxododecanoyl-acp + ACP in the cytosol_0. Decanoyl acyl carrier protein malonyl acyl carrier protein C acyltransferase decarboxylating (EC 2.3.1.179, 2.3.1.180, 2.3.1.41), encoded by Aliivibrio_sp._A26_bc70__testmultiplegenomes.RAST.CDS.995 or Aliivibrio_sp._A26_bc70__testmultiplegenomes.RAST.CDS.958 or Aliivibrio_sp._A26_bc70__testmultiplegenomes.RAST.CDS.2006 or Aliivibrio_sp._A26_bc70__testmultiplegenomes.RAST.CDS.2019.
- NADP + D-3-Hydroxydodecanoyl-[acp] <-> NADPH + 3-oxododecanoyl-acp in the cytosol_0. (3R)-3-Hydroxydodecanoyl-[acyl-carrier-protein]:NADP+ oxidoreductase (EC 1.1.1.100, 2.3.1.85, 2.3.1.86), encoded by Aliivibrio_sp._A26_bc70__testmultiplegenomes.RAST.CDS.956.
- Dodecanoyl-ACP + Malonyl-acyl-carrierprotein- -> CO2 + 3-oxotetradecanoyl-acp + ACP in the cytosol_0. dodecanoyl acyl carrier protein malonyl acyl carrier protein C acyltransferase decarboxylating (EC 2.3.1.179, 2.3.1.180, 2.3.1.41), encoded by Aliivibrio_sp._A26_bc70__testmultiplegenomes.RAST.CDS.995 or Aliivibrio_sp._A26_bc70__testmultiplegenomes.RAST.CDS.958 or Aliivibrio_sp._A26_bc70__testmultiplegenomes.RAST.CDS.2006 or Aliivibrio_sp._A26_bc70__testmultiplegenomes.RAST.CDS.2019.
- NADP + HMA <-> NADPH + 3-oxotetradecanoyl-acp in the cytosol_0. 3R 3 Hydroxytetradecanoyl acyl carrier protein NADP plus oxidoreductase (EC 1.1.1.100, 2.3.1.85, 2.3.1.86), encoded by Aliivibrio_sp._A26_bc70__testmultiplegenomes.RAST.CDS.956.
- Myristoyl-ACP + Malonyl-acyl-carrierprotein- -> CO2 + 3-oxohexadecanoyl-acp + ACP in the cytosol_0. Tetradecanoyl acyl carrier protein malonyl acyl carrier protein C acyltransferase decarboxylating (EC 2.3.1.179, 2.3.1.180, 2.3.1.41), encoded by Aliivibrio_sp._A26_bc70__testmultiplegenomes.RAST.CDS.995 or Aliivibrio_sp._A26_bc70__testmultiplegenomes.RAST.CDS.2003 or Aliivibrio_sp._A26_bc70__testmultiplegenomes.RAST.CDS.958 or Aliivibrio_sp._A26_bc70__testmultiplegenomes.RAST.CDS.2006 or Aliivibrio_sp._A26_bc70__testmultiplegenomes.RAST.CDS.2019.
- NADP + R-3-hydroxypalmitoyl-acyl-carrierprotein- <-> NADPH + 3-oxohexadecanoyl-acp in the cytosol_0. (3R)-3-Hydroxypalmitoyl-[acyl-carrier-protein]:NADP+ oxidoreductase (EC 1.1.1.100, 2.3.1.85, 2.3.1.86), encoded by Aliivibrio_sp._A26_bc70__testmultiplegenomes.RAST.CDS.2004 or Aliivibrio_sp._A26_bc70__testmultiplegenomes.RAST.CDS.956.
- (R)-3-Hydroxybutanoyl-[acyl-carrier protein] <-> H2O + But-2-enoyl-[acyl-carrier protein] in the cytosol_0. (3R)-3-Hydroxybutanoyl-[acyl-carrier-protein] hydro-lyase (EC 4.2.1.58), encoded by Aliivibrio_sp._A26_bc70__testmultiplegenomes.RAST.CDS.727 or Aliivibrio_sp._A26_bc70__testmultiplegenomes.RAST.CDS.1514.
- NADH + 2 H+ + But-2-enoyl-[acyl-carrier protein] -> NAD + Butyryl-ACP in the cytosol_0. Butyryl acyl carrier protein malonyl CoA C acyltransferasedecarboxylating oxoacyl and enoyl reducing (EC 1.3.1.9, 2.3.1.86), encoded by Aliivibrio_sp._A26_bc70__testmultiplegenomes.RAST.CDS.1968.
- HMA <-> H2O + (2E)-Tetradecenoyl-[acp] in the cytosol_0. (3R)-3-Hydroxypalmitoyl-[acyl-carrier-protein] hydro-lyase (EC 2.3.1.85, 2.3.1.86, 4.2.1.59), encoded by Aliivibrio_sp._A26_bc70__testmultiplegenomes.RAST.CDS.1514.
- NADH + 2 H+ + (2E)-Tetradecenoyl-[acp] -> NAD + Myristoyl-ACP in the cytosol_0. Tetradecanoyl acyl carrier protein malonyl CoA C acyltransferasedecarboxylating oxoacyl and enoyl reducing (EC 1.3.1.9, 2.3.1.86), encoded by Aliivibrio_sp._A26_bc70__testmultiplegenomes.RAST.CDS.1968.
- D-3-Hydroxyhexanoyl-[acp] <-> H2O + (2E)-Hexenoyl-[acp] in the cytosol_0. (3R)-3-Hydroxybutanoyl-[acyl-carrier-protein] hydro-lyase (EC 2.3.1.85, 2.3.1.86, 4.2.1.58), encoded by Aliivibrio_sp._A26_bc70__testmultiplegenomes.RAST.CDS.727 or Aliivibrio_sp._A26_bc70__testmultiplegenomes.RAST.CDS.1514.
- NADH + H+ + (2E)-Hexenoyl-[acp] -> NAD + Hexanoyl-ACP in the cytosol_0. Hexanoyl acyl carrier protein malonyl CoA C acyltransferasedecarboxylating oxoacyl and enoyl reducing (EC 1.3.1.9, 2.3.1.86), encoded by Aliivibrio_sp._A26_bc70__testmultiplegenomes.RAST.CDS.1968.
- ATP + CoA + Palmitate -> PPi + AMP + H+ + Palmitoyl-CoA in the cytosol_0. Palmitate:CoA ligase (AMP-forming) (EC 6.2.1.3), encoded by Aliivibrio_sp._A26_bc70__testmultiplegenomes.RAST.CDS.2351 or Aliivibrio_sp._A26_bc70__testmultiplegenomes.RAST.CDS.429 or Aliivibrio_sp._A26_bc70__testmultiplegenomes.RAST.CDS.987 or Aliivibrio_sp._A26_bc70__testmultiplegenomes.RAST.CDS.436.
- D-3-Hydroxydodecanoyl-[acp] <-> H2O + (2E)-Dodecenoyl-[acp] in the cytosol_0. (3R)-3-Hydroxybutanoyl-[acyl-carrier-protein] hydro-lyase (EC 2.3.1.85, 2.3.1.86, 4.2.1.58), encoded by Aliivibrio_sp._A26_bc70__testmultiplegenomes.RAST.CDS.727 or Aliivibrio_sp._A26_bc70__testmultiplegenomes.RAST.CDS.1514.
- NADH + 2 H+ + (2E)-Dodecenoyl-[acp] -> NAD + Dodecanoyl-ACP in the cytosol_0. Dodecanoyl acyl carrier protein malonyl CoA C acyltransferasedecarboxylating oxoacyl and enoyl reducing (EC 1.3.1.9, 2.3.1.86), encoded by Aliivibrio_sp._A26_bc70__testmultiplegenomes.RAST.CDS.1968.
- ATP + Acetyl-CoA + H2CO3 -> ADP + Phosphate + H+ + Malonyl-CoA in the cytosol_0. Acetyl-CoA:carbon-dioxide ligase (ADP-forming) (EC 6.4.1.2), encoded by Aliivibrio_sp._A26_bc70__testmultiplegenomes.RAST.CDS.732 or Aliivibrio_sp._A26_bc70__testmultiplegenomes.RAST.CDS.1000.
- R-3-hydroxypalmitoyl-acyl-carrierprotein- <-> H2O + (2E)-Hexadecenoyl-[acp] in the cytosol_0. (3R)-3-Hydroxypalmitoyl-[acyl-carrier-protein] hydro-lyase (EC 2.3.1.85, 2.3.1.86, 4.2.1.61), encoded by Aliivibrio_sp._A26_bc70__testmultiplegenomes.RAST.CDS.727 or Aliivibrio_sp._A26_bc70__testmultiplegenomes.RAST.CDS.1514.
- NADH + H+ + (2E)-Hexadecenoyl-[acp] -> NAD + hexadecanoyl-acp in the cytosol_0. Hexadecanoyl acyl carrier protein malonyl CoA C acyltransferasedecarboxylating oxoacyl and enoyl reducing (EC 1.3.1.9, 2.3.1.86), encoded by Aliivibrio_sp._A26_bc70__testmultiplegenomes.RAST.CDS.1968.
- (R)-3-Hydroxydecanoyl-[acyl-carrier protein] <-> H2O + H+ + (2E)-Decenoyl-[acp] in the cytosol_0. (3R)-3-Hydroxybutanoyl-[acyl-carrier-protein] hydro-lyase (EC 2.3.1.85, 2.3.1.86, 4.2.1.58), encoded by Aliivibrio_sp._A26_bc70__testmultiplegenomes.RAST.CDS.1514.
- NADH + 2 H+ + (2E)-Decenoyl-[acp] -> NAD + Decanoyl-ACP in the cytosol_0. Decanoyl acyl carrier protein malonyl CoA C acyltransferasedecarboxylating oxoacyl and enoyl reducing (EC 1.3.1.9, 2.3.1.86), encoded by Aliivibrio_sp._A26_bc70__testmultiplegenomes.RAST.CDS.1968.
- (2E)-Decenoyl-[acp] <-> cis-3-Decenoyl-[acyl-carrier protein] in the cytosol_0. decenoyl-[acyl-carrier-protein] delta2-trans-delta3-cis-isomerase (EC 5.3.3.14), encoded by Aliivibrio_sp._A26_bc70__testmultiplegenomes.RAST.CDS.1514 or Aliivibrio_sp._A26_bc70__testmultiplegenomes.RAST.CDS.1514.